SLC39A14: predicted functional interactions
Reactome functional interaction network. Organism: Homo sapiens.

SLC39A14 has a predicted functional interaction (classifier score) with SLC39A4 (0.90), SLC39A6 (0.90).